Glycerophospholipid metabolism in Dickeya poaceiphila

Class: Membrane lipid metabolism. Proteins placed by automatic annotation (unreviewed entries).

Member: glycerol-3-phosphate dehydrogenase [NAD(P)(+)] (EC 1.1.1.94); glycerol-3-phosphate dehydrogenase (NAD(+)) (EC 1.1.1.8). Genes: gpsA (Dpoa569_0003772, A0A5B8IE70)
  sn-glycerol 3-phosphate + NAD(+) = dihydroxyacetone phosphate + NADH + H(+) [RHEA:11092]
  sn-glycerol 3-phosphate + NADP(+) = dihydroxyacetone phosphate + NADPH + H(+) [RHEA:11096]
